Cell cycle organisation > mitosis and meiosis > chromatin condensation > condensin I complex
Eragrostis curvula, MapMan bin assignment (PLAZA 5.0)

Identifier: 13.3.1.2
Parent bin: Cell cycle organisation > mitosis and meiosis > chromatin condensation
Child terms with annotated genes: Cell cycle organisation > mitosis and meiosis > chromatin condensation > condensin I complex > component CAP-D2A (1); Cell cycle organisation > mitosis and meiosis > chromatin condensation > condensin I complex > component CAP-G (2); Cell cycle organisation > mitosis and meiosis > chromatin condensation > condensin I complex > component CAP-H (1)

Cell cycle organisation > mitosis and meiosis > chromatin condensation > condensin I complex > component CAP-D2A (1):
EJB05_10719

Cell cycle organisation > mitosis and meiosis > chromatin condensation > condensin I complex > component CAP-G (2):
EJB05_45388, EJB05_45389

Cell cycle organisation > mitosis and meiosis > chromatin condensation > condensin I complex > component CAP-H (1):
EJB05_15779
